PpGpp biosynthesis in Ferrimonas aestuarii

Class: Purine metabolism. Proteins placed by automatic annotation (unreviewed entries).

Sub-pathway: ppGpp from GDP
Step 1 of 1: guanosine-3',5'-bis(diphosphate) 3'-diphosphatase (EC 3.1.7.2). Genes: spoT (FCL42_17355, A0A4U1BK31)
  guanosine 3',5'-bis(diphosphate) + H2O = GDP + diphosphate + H(+) [RHEA:14253]
